Nitrogen metabolism in Ajellomyces capsulata (strain NAm1 / WU24)
Subsystem of Path2Models BMID000000142240, a genome-scale metabolic model of Ajellomyces capsulata (strain NAm1 / WU24). It holds 8 reactions and 9 genes.
The model assigns no subsystems; reactions are grouped by the KEGG pathway of their KEGG reaction, so a group may be only a fragment of its pathway. Arrows are two-way because the pipeline did not curate directions.

1. L-Glutamate:ammonia ligase (ADP-forming), EC 6.3.1.2
   H(+) + L-glutamine zwitterion + ADP + phosphate <-> NH4(+) + ATP + L-glutamate  (intracellular)
   Genes: HCAG_05070 or HCAG_07028

2. L-Glutamate:NADP+ oxidoreductase (transaminating), EC 1.4.1.13
   H(+) + 2-oxoglutarate + L-glutamine zwitterion + NADPH <-> NADP(+) + 2 L-glutamate  (intracellular)
   Genes: HCAG_01397 or HCAG_03650 or HCAG_05651

3. L-glutamate:NAD+ oxidoreductase (transaminating), EC 1.4.1.14
   H(+) + NADH(2-) + 2-oxoglutarate + L-glutamine zwitterion <-> NAD(+) + 2 L-glutamate  (intracellular)
   Genes: HCAG_01397 or HCAG_03650 or HCAG_05651

4. L-glutamate:NAD+ oxidoreductase (deaminating), EC 1.4.1.2, 1.4.1.3, 1.4.1.4
   H2O + NAD(+) + L-glutamate <-> H(+) + NADH(2-) + NH4(+) + 2-oxoglutarate  (intracellular)
   Genes: HCAG_03650 or HCAG_05651 or HCAG_01397

5. L-Glutamate:NADP+ oxidoreductase (deaminating), EC 1.4.1.13, 1.4.1.2, 1.4.1.3, 1.4.1.4
   H2O + NADP(+) + L-glutamate <-> H(+) + NH4(+) + 2-oxoglutarate + NADPH  (intracellular)
   Genes: HCAG_05651 or HCAG_01397 or HCAG_03650

6. Formamide amidohydrolase, EC 3.5.1.49
   formamide + H2O <-> NH4(+) + formate  (intracellular)
   Genes: HCAG_08831

7. carbonate hydro-lyase (carbon-dioxide-forming), EC 1.6.5.4, 4.2.1.1
   H(+) + bicarbonate <-> CO(2) + H2O  (intracellular)
   Genes: HCAG_01589 or HCAG_07695

8. Cyanate C-N-lyase, EC 4.2.1.104
   H(+) + CO(2) + carbamate <-> H(+) + isocyanic acid + bicarbonate  (intracellular)
   Genes: HCAG_06494